# Vancomycin resistance - Flavobacterium bizetiae
KEGG pathway fbi01502
Organism: Flavobacterium bizetiae (Prokaryotes > Bacteria > Bacteroidota > Flavobacterium)
Derived from the reference map by orthology, which does not show that the pathway is active here.
Class: Human Diseases > Drug resistance: antimicrobial

Vancomycin (VCM) is a glycopeptide antibiotic agent that inhibits the synthesis of peptidolgycan in the production of bacterial cell walls. It is active in most Gram-positive bacteria and acts by binding to the D-Ala-D-Ala C-terminus of pentapeptide, thus blocking the addition of subunits to the peptidoglycan backbone. The resistance to VCM was first described among enterococci in the late 1980s in Europe. Subsequently, vancomycin-resistant enteococci (VRE) have been observed in many countries. The genes encoding resistance are carried on plasmids that can tranfer themselves from cell to cell and on tranponsons that can jump from plamids to the chromosome. Up to now, at least six resistance operon types are characterized, namely VanA, VanB, VanC, VanD, VanE and VanG. The VanA and VanB operons are detected on plasmids or in the chromosome, whereas the rest are found in the chromosome. In addition, Streptomyces, which is non-pathogenic, non-glycopeptide-producing actinomycete, also shows high-level resistance to VCM. In Streptomyces, novel genes (vanK and vanJ) are characterized with no counterparts found in the resistance clusters of pathogenic bacteria. The expression of vancomycin resistance pathway is induced by the VanS-VanR two component system, and D-Ala-D-Lac or D-Ala-D-Ser dipsipeptides are formed in place of D-Ala-D-Ala dipeptide. Thus, VCM cannot bind to pentadepsipeptide[D-Lac] or pentadepsipeptide[D-Ser]. The D-Ala-D-Lac variation shows high levels of resistance to VCM, especially in VanA type, wheras the D-Ala-D-Ser variation shows low levels of resistance. The modified pepidoglycan can interact with cross-linking enzymes (PBPs), thus cell wall is successfully formed.

Genes:
- L0669_20540: M15 family metallopeptidase [K08641; EC 3.4.13.22]
- L0669_13605: D-alanine--D-alanine ligase [K01921; EC 6.3.2.4]
- L0669_06760: bifunctional UDP-N-acetylmuramoyl-tripeptide:D-alanyl-D-alanine ligase/alanine racemase [K01798; EC 5.1.1.1, 6.3.2.10]
- L0669_08050: UDP-N-acetylmuramoyl-tripeptide--D-alanyl-D-alanine ligase [K01929; EC 6.3.2.10]
- mraY (L0669_09355): phospho-N-acetylmuramoyl-pentapeptide-transferase [K01000; EC 2.7.8.13]
- murG (L0669_09380): undecaprenyldiphospho-muramoylpentapeptide beta-N-acetylglucosaminyltransferase [K02563; EC 2.4.1.227]
- L0669_21340: VanW family protein [K18346]
